Organism: Parahoeflea olei. Proteins placed by automatic annotation (unreviewed entries).

Sub-pathway: cob(II)yrinate a,c-diamide from precorrin-2 (aerobic route)
Step 9 of 10: hydrogenobyrinic acid a,c-diamide synthase (glutamine-hydrolyzing) (EC 6.3.5.9). Genes: cobB (AWJ14_02050, A0A1C1YVR5)
  hydrogenobyrinate + 2 L-glutamine + 2 ATP + 2 H2O = hydrogenobyrinate a,c-diamide + 2 L-glutamate + 2 ADP + 2 phosphate + 2 H(+) [RHEA:12544]

Sub-pathway: cob(II)yrinate a,c-diamide from sirohydrochlorin (anaerobic route)
Step 6 of 10: cobalt-precorrin-5B (C(1))-methyltransferase (EC 2.1.1.195). Genes: cbiD (AWJ14_02040, A0A1C1YVR1)
  Co-precorrin-5B + S-adenosyl-L-methionine = Co-precorrin-6A + S-adenosyl-L-homocysteine [RHEA:26285]

Sub-pathway: adenosylcobalamin from cob(II)yrinate a,c-diamide
Step 2 of 7: corrinoid adenosyltransferase (EC 2.5.1.17). Genes: AWJ14_01960 (A0A1C1YVX6)
  2 cob(II)yrinate a,c diamide + reduced [electron-transfer flavoprotein] + 2 ATP = 2 adenosylcob(III)yrinate a,c-diamide + 2 triphosphate + oxidized [electron-transfer flavoprotein] + 3 H(+) [RHEA:11528]
  2 cob(II)alamin + reduced [electron-transfer flavoprotein] + 2 ATP = 2 adenosylcob(III)alamin + 2 triphosphate + oxidized [electron-transfer flavoprotein] + 3 H(+) [RHEA:28671]
Step 2 of 7: corrinoid adenosyltransferase (EC 2.5.1.17). Genes: AWJ14_21605 (A0A1C1YY08)
  2 cob(II)alamin + reduced [electron-transfer flavoprotein] + 2 ATP = 2 adenosylcob(III)alamin + 2 triphosphate + oxidized [electron-transfer flavoprotein] + 3 H(+) [RHEA:28671]
  2 cob(II)yrinate a,c diamide + reduced [electron-transfer flavoprotein] + 2 ATP = 2 adenosylcob(III)yrinate a,c-diamide + 2 triphosphate + oxidized [electron-transfer flavoprotein] + 3 H(+) [RHEA:11528]
Step 5 of 7: adenosylcobinamide-phosphate guanylyltransferase (EC 2.7.7.62); adenosylcobinamide kinase (EC 2.7.1.156). Genes: AWJ14_01935 (A0A1C1YVT4)
  adenosylcob(III)inamide phosphate + GTP + H(+) = adenosylcob(III)inamide-GDP + diphosphate [RHEA:22712]
  adenosylcob(III)inamide + GTP = adenosylcob(III)inamide phosphate + GDP + H(+) [RHEA:15765]
  adenosylcob(III)inamide + ATP = adenosylcob(III)inamide phosphate + ADP + H(+) [RHEA:15769]
Step 7 of 7: adenosylcobinamide-GDP ribazoletransferase (EC 2.7.8.26). Genes: cobS (AWJ14_03700, A0A1C1YWP3)
  alpha-ribazole 5'-phosphate + adenosylcob(III)inamide-GDP = adenosylcob(III)alamin 5'-phosphate + GMP + H(+) [RHEA:23560]
  alpha-ribazole + adenosylcob(III)inamide-GDP = adenosylcob(III)alamin + GMP + H(+) [RHEA:16049]

Not placed at a step:
Member: threonine-phosphate decarboxylase (EC 4.1.1.81). Genes: AWJ14_02055 (A0A1C1YVS6)
  O-phospho-L-threonine + H(+) = (R)-1-aminopropan-2-yl phosphate + CO2 [RHEA:11492]
Other members. Genes: AWJ14_02020 (A0A1C1YVQ8), cobQ (AWJ14_01930, A0A1C1YVQ9), AWJ14_02005 (A0A1C1YVU3), cobD (AWJ14_02060, A0A1C1YVV0), AWJ14_02035 (A0A1C1YVX8), AWJ14_02015 (A0A1C1YVY6), AWJ14_02025 (A0A1C1YVY7), AWJ14_02010 (A0A1C1YW59)

Pathway: adenosylcobalamin biosynthesis (cofactor biosynthesis) in Parahoeflea olei.
